Butanoate metabolism - Vibrio gazogenes
KEGG pathway vga00650
Organism: Vibrio gazogenes (Prokaryotes > Bacteria > other Gammaproteobacteria > Vibrio)
Derived from the reference map by orthology, which does not show that the pathway is active here.
Class: Metabolism > Carbohydrate metabolism

GABA (gamma-Aminobutyrate) shunt (module M00027, partly present):
Step 1: L-Glutamate => 4-Aminobutanoate. Reaction R00261. No gene is listed for this step.
Step 2: 4-Aminobutanoate <=> Succinate semialdehyde. 4-Aminobutanoate + 2-Oxoglutarate <=> Succinate semialdehyde + L-Glutamate (R01648, EC 2.6.1.19). Catalysed by 4-aminobutyrate aminotransferase / (S)-3-amino-2-methylpropionate transaminase / 5-aminovalerate transaminase: BSQ33_11210.
Step 3: Succinate semialdehyde => Succinate. Succinate semialdehyde + NAD+ + H2O <=> Succinate + NADH + H+ (R00713, EC 1.2.1.16). Catalysed by succinate-semialdehyde dehydrogenase / glutarate-semialdehyde dehydrogenase: gabD (BSQ33_11215). Alternatively: Succinate semialdehyde + NADP+ + H2O <=> Succinate + NADPH + H+ (R00714, EC 1.2.1.16, 1.2.1.79). Catalysed by succinate-semialdehyde dehydrogenase / glutarate-semialdehyde dehydrogenase: gabD.

Further reactions:
- Acetyl-CoA <=> Acetoacetyl-CoA. 2 Acetyl-CoA <=> CoA + Acetoacetyl-CoA (R00238, EC 2.3.1.9). Catalysed by acetyl-CoA C-acetyltransferase: BSQ33_16870.
- Acetoacetate => Acetoacetyl-CoA. ATP + Acetoacetate + CoA <=> AMP + Diphosphate + Acetoacetyl-CoA (R01357, EC 6.2.1.16). Catalysed by acetoacetyl-CoA synthetase: BSQ33_20840.
- Succinate <=> Fumarate. Quinone + Succinate <=> Hydroquinone + Fumarate (R02164, EC 1.3.5.1). Catalysed by succinate dehydrogenase flavoprotein subunit: BSQ33_03925; succinate dehydrogenase iron-sulfur subunit: sdhB (BSQ33_03920); succinate dehydrogenase cytochrome b subunit: BSQ33_03935; succinate dehydrogenase membrane anchor subunit: BSQ33_03930; succinate dehydrogenase flavoprotein subunit: BSQ33_10235, BSQ33_14395; succinate dehydrogenase iron-sulfur subunit: BSQ33_14390, BSQ33_10230; succinate dehydrogenase subunit C: BSQ33_14385, BSQ33_10225; succinate dehydrogenase subunit D: BSQ33_14380, BSQ33_10220.
- Pyruvate => Acetyl-CoA. Acetyl-CoA + Formate <=> CoA + Pyruvate (R00212, EC 2.3.1.54). Catalysed by formate C-acetyltransferase: BSQ33_15085.
- Pyruvate => (S)-2-Acetolactate. (S)-2-Acetolactate + CO2 <=> 2 Pyruvate (R00226, EC 2.2.1.6). Catalysed by acetolactate synthase I/II/III large subunit: BSQ33_09075, BSQ33_13905, BSQ33_08445, BSQ33_11195; acetolactate synthase I/III small subunit: BSQ33_11200; acetolactate synthase II small subunit: BSQ33_09070.
- (S)-2-Acetolactate => (R)-Acetoin. (S)-2-Acetolactate <=> (R)-Acetoin + CO2 (R02948, EC 4.1.1.5). Catalysed by acetolactate decarboxylase: BSQ33_13910.
- Diacetyl => (S)-Acetoin. Diacetyl + NADH + H+ <=> (S)-Acetoin + NAD+ (R09078, EC 1.1.1.304). Catalysed by meso-butanediol dehydrogenase / (S,S)-butanediol dehydrogenase / diacetyl reductase: BSQ33_13900.
- (S)-Acetoin <=> (S,S)-Butane-2,3-diol. (S,S)-Butane-2,3-diol + NAD+ <=> (S)-Acetoin + NADH + H+ (R03707, EC 1.1.1.76). Catalysed by meso-butanediol dehydrogenase / (S,S)-butanediol dehydrogenase / diacetyl reductase: BSQ33_13900.
- Butanal => Butanoyl-CoA. Butanal + CoA + NAD+ <=> Butanoyl-CoA + NADH + H+ (R01172, EC 1.2.1.10). Catalysed by acetaldehyde dehydrogenase / alcohol dehydrogenase: BSQ33_14160.
- Crotonoyl-CoA => Butanoyl-CoA. Butanoyl-CoA + NAD+ <=> Crotonoyl-CoA + NADH + H+ (R01171, EC 1.3.1.44). Catalysed by enoyl-[acyl-carrier protein] reductase / trans-2-enoyl-CoA reductase (NAD+): BSQ33_16640, BSQ33_15625.
- Crotonoyl-CoA <=> (S)-3-Hydroxybutanoyl-CoA. (S)-3-Hydroxybutanoyl-CoA <=> Crotonoyl-CoA + H2O (R03026, EC 4.2.1.17). Catalysed by 3-hydroxyacyl-CoA dehydrogenase / enoyl-CoA hydratase / 3-hydroxybutyryl-CoA epimerase: BSQ33_14030; 3-hydroxyacyl-CoA dehydrogenase / enoyl-CoA hydratase / 3-hydroxybutyryl-CoA epimerase / enoyl-CoA isomerase: BSQ33_08730.
- (S)-3-Hydroxybutanoyl-CoA <=> Acetoacetyl-CoA. (S)-3-Hydroxybutanoyl-CoA + NAD+ <=> Acetoacetyl-CoA + NADH + H+ (R01975, EC 1.1.1.35). Catalysed by 3-hydroxyacyl-CoA dehydrogenase / enoyl-CoA hydratase / 3-hydroxybutyryl-CoA epimerase: BSQ33_14030; 3-hydroxyacyl-CoA dehydrogenase / enoyl-CoA hydratase / 3-hydroxybutyryl-CoA epimerase / enoyl-CoA isomerase: BSQ33_08730.
- (S)-3-Hydroxybutanoyl-CoA <=> (R)-3-Hydroxybutanoyl-CoA (R03276, EC 5.1.2.3). Catalysed by 3-hydroxyacyl-CoA dehydrogenase / enoyl-CoA hydratase / 3-hydroxybutyryl-CoA epimerase: BSQ33_14030; 3-hydroxyacyl-CoA dehydrogenase / enoyl-CoA hydratase / 3-hydroxybutyryl-CoA epimerase / enoyl-CoA isomerase: BSQ33_08730.
- (R)-3-Hydroxybutanoyl-CoA <=> Acetoacetyl-CoA. (R)-3-Hydroxybutanoyl-CoA + NADP+ <=> Acetoacetyl-CoA + NADPH + H+ (R01977, EC 1.1.1.36). Catalysed by acetoacetyl-CoA reductase: BSQ33_16865.
- (R)-3-Hydroxybutanoyl-CoA <=> Poly-beta-hydroxybutyrate. n (R)-3-Hydroxybutanoyl-CoA <=> Poly-beta-hydroxybutyrate + n CoA (R04254, EC 2.3.1.304). Catalysed by poly[(R)-3-hydroxyalkanoate] polymerase subunit PhaC: BSQ33_16880.
- Glutaconyl-1-CoA => Crotonoyl-CoA. Glutaconyl-1-CoA <=> Crotonoyl-CoA + CO2 (R03028, EC 1.3.8.6, 7.2.4.5). Catalysed by carboxybiotin decarboxylase: BSQ33_05490.
- meso-2,3-Butanediol <=> (R)-Acetoin. meso-2,3-Butanediol + NAD+ <=> (R)-Acetoin + NADH + H+ (R10505, EC 1.1.1.-). Catalysed by meso-butanediol dehydrogenase / (S,S)-butanediol dehydrogenase / diacetyl reductase: BSQ33_13900.
